Pentose phosphate pathway in Candidatus Saccharimonadaceae bacterium ML1

Genome GCA_030253535.1 (Other_Bacteria); 2 of 8 orthologous groups present.

- Rpe, Ribulose-5-phosphate 3-epimerase (COG0036; EC 5.1.3.1): SEML1_0551 (WIO46170.1, 214 aa)
- RpiB, Ribose 5-phosphate isomerase B (COG0698; EC 5.3.1.6): SEML1_0552 (WIO46171.1, 153 aa)
Not found in this genome: Zwf (COG0364), Pgl (COG0363), Gnd (COG0362), RpiA (COG0120), TktA (COG0021), TalB (COG0176)
